# Cell wall organisation > sporopollenin > exine wall formation

Organism: Carpinus fangiana
Source: MapMan bin assignment (PLAZA 5.0)

Cell wall organisation > sporopollenin > exine wall formation > exine patterning factor (DEX1) (1):
- Cfa017258

Cell wall organisation > sporopollenin > exine wall formation > exine patterning factor (NEF1) (1):
Cfa009459

Cell wall organisation > sporopollenin > exine wall formation > primexine deposition factor (NPU) (1):
- Cfa017053

Identifier: 21.8.3
Parent bin: Cell wall organisation > sporopollenin
Child terms with annotated genes: Cell wall organisation > sporopollenin > exine wall formation > exine patterning factor (DEX1) (1); Cell wall organisation > sporopollenin > exine wall formation > exine patterning factor (NEF1) (1); Cell wall organisation > sporopollenin > exine wall formation > primexine deposition factor (NPU) (1)
